Target: Herc6
Organism: Rattus norvegicus (translated from human by orthology)
Evidence: text mining, prediction, high-throughput screens or automatic expansion of pathway diagrams; not curated as such by hand
Identifier: F1LPM8

Text-mined or predicted regulation:
Transcription factors without a cited paper, each regulates transcription of Herc6: A0A8I5ZMQ8, Egr1, Esr1, Fos, Foxa1, Prdm14, Spi1, Tfap2c [PAZAR, DoRothEA confidence D]; F7EYG9 [ENCODE-proximal, ReMap, DoRothEA confidence D]; Nfyb [ReMap, DoRothEA confidence D]